Organism: Marinomonas pollencensis. Proteins placed by automatic annotation (unreviewed entries).

Sub-pathway: glycolate from 2-phosphoglycolate
Step 1 of 1: phosphoglycolate phosphatase (EC 3.1.3.18). Genes: DFP81_10369 (A0A3E0DPJ7)
  2-phosphoglycolate + H2O = glycolate + phosphate [RHEA:14369]

Pathway: glycolate biosynthesis (organic acid metabolism) in Marinomonas pollencensis.
